superpathway of carotenoid biosynthesis in plants

Organism: Quercus lobata
Source: ValleyoakCyc enzyme list, placed on PMN pathways by enzyme name (computationally predicted pathway/genome database)

Reactions in order:
[trans-lycopene biosynthesis II (oxygenic phototrophs and green sulfur bacteria)]
1. 2 geranylgeranyl diphosphate => prephytoene diphosphate + diphosphate (EC 2.5.1.32; 2.5.1.32-RXN)
   no enzyme is linked to this step in the database
2. prephytoene diphosphate => 15-cis-phytoene + diphosphate (EC 2.5.1.32; RXNARA-8002)
   no enzyme is linked to this step in the database
3. 15-cis-phytoene + a plastoquinone => 15,9'-di-cis-phytofluene + a plastoquinol (RXN-12243)
   enzyme: 15-cis phytoene desaturase, encoded by QL06P028316, QL11P019400
4. 15,9'-di-cis-phytofluene + a plastoquinone => 9,15,9'-tri-cis-ζ-carotene + a plastoquinol (RXN-12244)
   enzyme: 15-cis phytoene desaturase, encoded by QL06P028316, QL11P019400
5. 9,15,9'-tri-cis-ζ-carotene <=> 9,9'-di-cis-ζ-carotene (EC 5.2.1.12; RXN-11354; spontaneous)
   enzyme: zeta-carotene isomerase, encoded by QL10P044478
6. 9,9'-di-cis-ζ-carotene + an electron-transfer quinone => 7,9,9'-cis-neurosporene + an electron-transfer quinol (RXN-11356)
   no enzyme is linked to this step in the database
7. 7,9,9'-cis-neurosporene + an electron-transfer quinone => prolycopene + an electron-transfer quinol (RXN-11357)
   no enzyme is linked to this step in the database
8. prolycopene => all-trans-lycopene (EC 5.2.1.13; RXN-8042)
   enzyme: prolycopene isomerase, encoded by QL07P026395, QL02P100897
[β-carotene biosynthesis]
9. all-trans-lycopene => γ-carotene (EC 5.5.1.19; RXN1F-150)
10. γ-carotene => β-carotene (EC 5.5.1.19; RXN1F-151)
[zeaxanthin biosynthesis]
11. β-carotene + dioxygen + 2 reduced ferredoxin [iron-sulfur] cluster + 2 H+ => β-cryptoxanthin + H2O + 2 oxidized ferredoxin [iron-sulfur] cluster (EC 1.14.99.-; RXN-8025)
   enzyme: Beta-carotene 3-hydroxylase, encoded by QL09P012910, QL12P032032, QL12P032045, QL93P0222_0008
12. β-cryptoxanthin + dioxygen + 2 reduced ferredoxin [iron-sulfur] cluster + 2 H+ => zeaxanthin + H2O + 2 oxidized ferredoxin [iron-sulfur] cluster (EC 1.14.99.-; RXN-8026)
   no enzyme is linked to this step in the database
[violaxanthin, antheraxanthin and zeaxanthin interconversion]
13. H+ + antheraxanthin + L-ascorbate => zeaxanthin + dehydroascorbate + H2O (EC 1.10.99.3; RXN-7985)
   enzyme: Violaxanthin de-epoxidase, encoded by QL06P031689, QL93P0249_0008
   follows step 14
14. zeaxanthin + 2 reduced ferredoxin [iron-sulfur] cluster + 2 H+ + dioxygen => antheraxanthin + 2 oxidized ferredoxin [iron-sulfur] cluster + H2O (EC 1.14.13.90; RXN-7978)
   enzyme: Zeaxanthin epoxidase, encoded by QL04P000093, QL04P003128, QL05P052372, QL06P030971, QL06P041333, QL07P005912, QL01P020523, QL11P044638
15. H+ + violaxanthin + L-ascorbate => antheraxanthin + dehydroascorbate + H2O (EC 1.10.99.3; RXN-7984)
   enzyme: Violaxanthin de-epoxidase, encoded by QL06P031689, QL93P0249_0008
   follows step 16
16. antheraxanthin + 2 reduced ferredoxin [iron-sulfur] cluster + 2 H+ + dioxygen => violaxanthin + 2 oxidized ferredoxin [iron-sulfur] cluster + H2O (EC 1.14.13.90; RXN-7979)
   no enzyme is linked to this step in the database
   follows step 14
[α-carotene biosynthesis]
17. all-trans-lycopene => δ-carotene (EC 5.5.1.18; RXN1F-147)
[lutein biosynthesis]
18. δ-carotene => α-carotene (EC 5.5.1.19; RXN1F-148)
19. H+ + α-carotene + NADPH + dioxygen => zeinoxanthin + NADP+ + H2O (EC 1.14.99; RXN-5961)
20. zeinoxanthin + a reduced [NADPH-hemoprotein reductase] + dioxygen => lutein + an oxidized [NADPH-hemoprotein reductase] + H2O (EC 1.14.14.158; RXN-5962)

Genes (19): PDS3, QL11P019400, Z-ISO, CRTISO, QL02P100897, QL09P012910, QL12P032032, QL12P032045, QL93P0222_0008, QL06P031689, QL93P0249_0008, QL04P000093, QL04P003128, QL05P052372, QL06P030971, ABA1, QL07P005912, QL01P020523, QL11P044638

Identifier: CAROTENOID-PWY
Pathway class: Carotenoid Biosynthesis
Sub-pathways: violaxanthin, antheraxanthin and zeaxanthin interconversion; trans-lycopene biosynthesis II (oxygenic phototrophs and green sulfur bacteria); zeaxanthin biosynthesis
Linked pathways: geranylgeranyl diphosphate -> geranylgeranyl diphosphate biosynthesis; δ-carotene -> lactucaxanthin biosynthesis; trans-neoxanthin -> abscisic acid biosynthesis
Evidence in the reference record: computational

Summary (from the reference record of this pathway):
General information: Carotenoids with cyclic ends are integral constituents of plants, algae and cyanobacteria photosynthetic reaction centers. Animals, including humans, cannot synthesize carotenoids, although they are an essential source of retinoids and vitamin A. These isoprenoids pigments are lipid-soluble and are involved in a variety of functions including: protection against photooxidative stress through energy-dissipation of excess light absorbed by the antenna pigments; light-harvest for photosynthesis; the prominent lutein, as well as zeaxanthin, are involved in the reduction of cataract and macular degeneration; others are exploited as coloring agents in flowers and fruits to attract pollinators (and in industry as food colorant) and agents of seed dispersal; finally they are precursors for the plant growth hormone abscisic acid and vitamin A (for a succinct review of the applications of carotenoids, see [PMID 15012246]). Carotenoids are C40 isoprenoids which consist of eight isoprene units and can be divided in two major groups: carotene and xanthophylls. Carotenes are linear or cyclized hydrocarbons such as lycopene, α-carotene and β-carotene. Xanthophylls are oxygenated derivatives (epoxy, keto or hydroxyl groups) of carotenes; for example: lutein, zeaxanthin. The carotenoid composition varies from species to species; the concentration and composition of xanthophylls are affected by light intensity and the accumulation of specific carotenoids in fruit and flower chromoplasts is a highly, developmentally regulated process [PMID 12232210, 8485401]. Important carotenoids variations are observed during fruit ripening (for review, see [PMID 10205893]). Higher plant chloroplasts typically accumulate lutein, β-carotene, violaxanthin and neoxanthin in the thylakoid membrane-bound photosystems [PMID 1885603]. β-Carotene is generally found in the reaction center where it plays a critical photoprotective role by quenching triplet chlorophyll and singlet oxygen, and can undergo rapid degradation during photooxidation. Adjacent to the reaction centers, in the core complex proteins, β-carotene and lutein can be found [PMID 1885603, 8444169]. Finally, the surrounding antenna complexes contain xanthophylls (lutein, violaxanthin and neoxanthin) [PMID 1885603, 8444169]. In the chromoplasts of ripening fruits and flower petals, and in the chloroplasts of senescing leaves, the carotenoids are found in membranes or in oil bodies or other structures within the stroma. This pathway: The carotenoid pigments are synthesized in the plastids of plants where it is derived from the pathways of isoprenoid biosynthesis (for review, see [PMID 15012246]). More specifically, the first committed step of carotenoid biosynthesis is that of the formation of phytoene from geranylgeranyl diphosphate, obtained from the superpathway of geranylgeranyl diphosphate biosynthesis II (via MEP). This conversion is in fact a two-step reaction catalyzed by the enzyme phytoene synthase. Phytoene then undergoes a series of four desaturation reactions leading to the formation of all-trans-lycopene via all-trans phytofluene, all-trans-ζ-carotene, all-trans neurosporene. Although the desaturation steps use all-trans compounds in bacteria, plants accumulate small amounts of cis-carotenes indicative of additional cis-to-trans isomerization steps (see note below). An important branch-point in the biosynthesis of carotenoids lies in the cyclization of the linear, pink all-trans-lycopene into carotenes with all-β-, all-ε- or mixed β and ε rings. Carotenoids with two ε rings are, however, rarely observed in plants and algae, and, when detected, are usually found in trace amounts; lettuce is a rare example of plants known to accumulate substantial amounts of bicyclic ε ring carotenoids (see lactucaxanthin biosynthesis). The cyclization reaction are catalyzed by lycopene β- or ε-cyclases. These cyclases all share an amino acid sequence signature that is conserved in those enzymes and binds dinucleotides such as FAD and NADP [PMID 8837512], but otherwise share little resemblance. The formation of α-carotene from lycopene is likely to proceed by the addition of a β-ring to δ-carotene. The alternative route (addition of an ε-ring to γ-carotene) appears unlikely as the ε-cyclase does not seem to be able to add a second ε ring to the monocyclic δ-carotene [PMID 8837512]. Finally, the carotenes are oxygenated in various ways (hydroxylation, epoxydation, de-epoxidation) to form xanthophylls which comprise most of the carotenoid pigments in the thylakoid membrane of plants. Hydroxylations play an important role in the oxygenation of carotenes and are catalyzed by hydroxylases acting specifically onto β or ε rings. It has been postulated that the regulation of ε-cyclase, possibly through control of gene expression, determines xanthophylls composition in leaves and other plant tissues, since its products (δ-carotene) is destined to the α-carotene branch [PMID 10205893]. In photosynthetic tissues, carotenoids generally occur as their stable trans configuration. For neoxanthin, however, it would appear that the 9'-cis isomer: 9'-cis-neoxanthin, is favored in photosynthetic tissues, while trans-neoxanthin preferentially accumulates in non-photosynthetic plant tissues or plants grown in the dark or under low light conditions [PMID 11029576]. It has been postulated that a Δ9'-neoxanthin isomerase may exist in spinach [PMID 10725601]; moreover, while both isomers were detected during the characterization of the tomato neoxanthin synthase, the authors deemed the isomerization unlikely to be due to the activity of the enzyme per se [PMID 11029576]. Important note on cis-to-trans isomerization for plants carotenoid biosynthesis: The carotenoid biosynthesis pathway is shown here with all its compounds in their trans configuration. Recent data suggests, however, that carotenoid biosynthesis in plants proceeds via the cis-to-trans isomerization of various carotenes during the desaturation process [PMID 11884678, 11884677, 15557094]. A number of plant enzyme with carotenoid isomerase activity have been described that can catalyze various cis-to-trans isomerization reactions exemplified by: prolycopene => all-trans-lycopene.
